Lipopolysaccharide biosynthesis in Comamonas aquatica NBRC 14918
Subsystem of AGORA2 Comamonas aquatica NBRC 14918, a genome-scale metabolic model of Comamonas aquatica NBRC 14918, version 2.01. It holds 30 reactions and 13 genes.

reaction | equation | compartment | EC | gene rule | PMID
3-deoxy-D-manno-octulosonic-acid 8-phosphate synthease, reversible | D-Arabinose 5-phosphate + H2O + Phosphoenolpyruvate <-> 3-Deoxy-D-manno-octulosonate 8-phosphate + phosphate | cytosol | 2.5.1.55 | CA2_RS08620 | -
3-deoxy-manno-octulosonate-8-phosphatase | H2O + 3-Deoxy-D-manno-octulosonate 8-phosphate -> 3-Deoxy-D-manno-2-octulosonate + phosphate | cytosol | 3.1.3.45 | CA2_RS10160 | -
3-deoxy-manno-octulosonate cytidylyltransferase | CTP + 3-Deoxy-D-manno-2-octulosonate -> CMP-3-deoxy-D-manno-octulosonate + Diphosphate | cytosol | 2.7.7.38 | CA2_RS13510 | -
3-deoxy-D-manno-octulosonic acid transferase | CMP-3-deoxy-D-manno-octulosonate + KDO-lipid IV(A) <-> CMP + H+ + KDO(2)-lipid IV(A) | cytosol | 2.4.99.13 | CA2_RS10540 | -
Endotoxin Synthesis (lauroyl transferase) | Dodecanoyl-ACP (n-C12:0ACP) + KDO(2)-lipid IV(A) -> acyl carrier protein + KDO(2)-lipid IV(A) with laurate | cytosol | 2.3.1.- | CA2_RS07395 or CA2_RS07400 | -
Endotoxin Synthesis (myristoyl transferase) | KDO(2)-lipid IV(A) with laurate + Myristoyl-ACP (n-C14:0ACP) -> acyl carrier protein + KDO(2)-lipid (A) | cytosol | 2.3.1.- | - | -
heptosyltransferase I (LPS core synthesis) | ADP-L-glycero-D-manno-heptose + KDO(2)-lipid (A) -> ADP + H+ + heptosyl-kdo2-lipidA | cytosol | 2.4.1.- | - | -
heptosyltransferase II (LPS core synthesis) | ADP-L-glycero-D-manno-heptose + heptosyl-kdo2-lipidA -> ADP + H+ + heptosyl-heptosyl-kdo2-lipidA | cytosol | 2.4.1.- | - | -
LPS heptose kinase I (LPS core synthesis) | ATP + heptosyl-heptosyl-kdo2-lipidA -> ADP + H+ + phospho-heptosyl-heptosyl-kdo2-lipidA | cytosol | 2.7.1.166 | - | -
heptosyltransferase III (LPS core synthesis) | ADP-L-glycero-D-manno-heptose + phospho-heptosyl-heptosyl-kdo2-lipidA -> ADP + H+ + heptosyl-phospho-heptosyl-heptosyl-kdo2-lipidA | cytosol | 2.4.1.- | - | -
LPS heptose kinase II (LPS core synthesis) | ATP + heptosyl-phospho-heptosyl-heptosyl-kdo2-lipidA -> ADP + H+ + phospho-heptosyl-phospho-heptosyl-heptosyl-kdo2-lipidA | cytosol | 2.7.1.167 | - | -
3-deoxy-D-manno-octulosonic acid transferase III (LPS core biosynthesis) | CMP-3-deoxy-D-manno-octulosonate + phospho-heptosyl-phospho-heptosyl-heptosyl-kdo2-lipidA -> CMP + H+ + kdo-phospho-heptosyl-phospho-heptosyl-heptosyl-kdo2-lipidA | cytosol | 2.4.99.12 | - | -
rhamnosyltransferase I (LPS core biosynthesis) | dTDP-L-rhamnose + kdo-phospho-heptosyl-phospho-heptosyl-heptosyl-kdo2-lipidA -> dTDP + H+ + inner core oligosaccharide lipid A (E coli) | cytosol | 2.4.1.- | - | -
glucosyltransferase I (LPS core synthesis) | inner core oligosaccharide lipid A (E coli) + UDPglucose -> glucosyl-inner core oligosaccharide lipid A + H+ + UDP | cytosol | 2.4.1.- | - | -
galactosyltransferase I (LPS core synthesis) | glucosyl-inner core oligosaccharide lipid A + UDPglucose -> galactosyl-glucosyl-inner core oligosaccharide lipid A + H+ + UDP | cytosol | 2.4.1.- | - | -
glucosyltransferase II (LPS core synthesis) | galactosyl-glucosyl-inner core oligosaccharide lipid A + UDPglucose -> glucosyl-galactosyl-glucosyl-inner core oligosaccharide lipid A + H+ + UDP | cytosol | 2.4.1.- | - | -
glucosyltransferase III (LPS core synthesis) | glucosyl-galactosyl-glucosyl-inner core oligosaccharide lipid A + UDPglucose -> glucosyl-glucosyl-galactosyl-glucosyl-inner core oligosaccharide lipid A + H+ + UDP | cytosol | 2.4.1.- | - | -
heptosyltransferase IV (LPS core synthesis) | ADP-L-glycero-D-manno-heptose + glucosyl-glucosyl-galactosyl-glucosyl-inner core oligosaccharide lipid A -> ADP + core oligosaccharide lipid A + H+ | cytosol | 2.4.1.56 | - | -
3-deoxy-D-manno-octulosonic acid transferase | CMP-3-deoxy-D-manno-octulosonate + 2,3,23-Tetrakis(beta-hydroxymyristoyl)-D-glucosaminyl-1,6-beta-D-glucosamine 1,4-bisphosphate -> CMP + H+ + KDO-lipid IV(A) | cytosol | 2.4.99.12 | CA2_RS10540 | -
sedoheptulose 7-phosphate isomerase (reversible) | Sedoheptulose 7-phosphate <-> D-Glycero-D-manno-heptose 7-phosphate | cytosol | 5.3.1.- | - | -
D-glycero-D-manno-heptose 7-phosphate kinase | ATP + D-Glycero-D-manno-heptose 7-phosphate -> ADP + D-Glycero-D-manno-heptose 1,7-bisphosphate + H+ | cytosol | 2.7.1.167, 2.7.7.70 | - | -
D-glycero-D-manno-heptose 1,7-bisphosphate phosphatase | D-Glycero-D-manno-heptose 1,7-bisphosphate + H2O -> D-Glycero-D-manno-heptose 1-phosphate + phosphate | cytosol | 3.1.3.82, 3.1.3.83 | CA2_RS12980 | -
D-glycero-D-manno-hepose 1-phosphate adenyltransferase | ATP + D-Glycero-D-manno-heptose 1-phosphate + H+ -> ADP-D-glycero-D-manno-heptose + Diphosphate | cytosol | 2.7.1.167, 2.7.7.70 | - | -
ADP-D-glycero-D-manno-heptose epimerase | ADP-D-glycero-D-manno-heptose -> ADP-L-glycero-D-manno-heptose | cytosol | 5.1.3.20 | - | -
dTDP-4-dehydrorhamnose reductase, reversible | dTDP-4-dehydro-6-deoxy-L-mannose(2-) + H+ + NADPH <-> dTDP-L-rhamnose + NADP+ | cytosol | 1.1.1.133 | CA2_RS12940 | -
UDP-3-O-acetylglucosamine deacetylase | H2O + UDP-3-O-(3-hydroxytetradecanoyl)-N-acetylglucosamine -> Acetate + UDP-3-O-(3-hydroxytetradecanoyl)-D-glucosamine | cytosol | 3.5.1.108 | CA2_RS00610 | -
UDP-3-O-(3-hydroxymyristoyl)glucosamine acyltransferase | (R)-3-Hydroxytetradecanoyl-[acyl-carrier protein] + UDP-3-O-(3-hydroxytetradecanoyl)-D-glucosamine -> acyl carrier protein + H+ + UDP-2,3-bis(3-hydroxytetradecanoyl)glucosamine | cytosol | 2.3.1.191 | CA2_RS02335 | -
Lipid A disaccaride synthase | 2,3-Bis(3-hydroxytetradecanoyl)-beta-D-glucosaminyl 1-phosphate + UDP-2,3-bis(3-hydroxytetradecanoyl)glucosamine -> H+ + Lipid A Disaccharide + UDP | cytosol | 2.4.1.182 | CA2_RS02320 | -
Tetraacyldisaccharide 4kinase | ATP + Lipid A Disaccharide -> ADP + H+ + 2,3,23-Tetrakis(beta-hydroxymyristoyl)-D-glucosaminyl-1,6-beta-D-glucosamine 1,4-bisphosphate | cytosol | 2.7.1.130 | CA2_RS13500 | -
UDP-sugar hydrolase | H2O + UDP-2,3-bis(3-hydroxytetradecanoyl)glucosamine -> 2 H+ + 2,3-Bis(3-hydroxytetradecanoyl)-beta-D-glucosaminyl 1-phosphate + UMP | cytosol | 3.6.1.45 | CA2_RS08980 | -